Chloroalkane and chloroalkene degradation - Methanococcoides orientis
KEGG pathway melo00625
Organism: Methanococcoides orientis (Prokaryotes > Archaea > Methanobacteriota > Methanococcoides)
The steps and any description are KEGG's general ones. This genome's genes are matched to them by orthology.
Class: Metabolism > Xenobiotics biodegradation and metabolism

## Reactions
  Chloroacetaldehyde => Chloroacetic acid. Chloroacetaldehyde + NAD+ + H2O <=> Chloroacetic acid + NADH + H+ (R05286, EC 1.2.1.3). Catalysed by aldehyde dehydrogenase (NAD+): J7W08_04575.
  trans-3-Chloroallyl aldehyde => trans-3-Chloroacrylic acid. trans-3-Chloroallyl aldehyde + H2O <=> trans-3-Chloroacrylic acid + 2 H+ (R05237, EC 1.2.1.3). Catalysed by aldehyde dehydrogenase (NAD+): J7W08_04575.
  cis-3-Chloroallyl aldehyde => cis-3-Chloroacrylic acid. cis-3-Chloroallyl aldehyde + H2O <=> cis-3-Chloroacrylic acid + 2 H+ (R05238, EC 1.2.1.3). Catalysed by aldehyde dehydrogenase (NAD+): J7W08_04575.
